Organism: Actinacidiphila oryziradicis. Proteins placed by automatic annotation (unreviewed entries).

Sub-pathway: GDP-L-fucose from GDP-alpha-D-mannose
Step 2 of 2: GDP-L-fucose synthase (EC 1.1.1.271). Genes: fcl (FCI23_09760, A0A4U0T8T0)
  GDP-beta-L-fucose + NADP(+) = GDP-4-dehydro-alpha-D-rhamnose + NADPH + H(+) [RHEA:18885]

Pathway: GDP-L-fucose biosynthesis via de novo pathway (nucleotide-sugar biosynthesis) in Actinacidiphila oryziradicis.
